# Rspry1
Organism: Rattus norvegicus (translated from human by orthology)
Evidence: text mining, prediction, high-throughput screens or automatic expansion of pathway diagrams; not curated as such by hand
Identifier: A0A0G2K1G4

Text-mined or predicted regulation:
Transcription factors without a cited paper, each regulates transcription of Rspry1: A0A8I5ZMQ8, Egr1, Ets1, Fos, Hnf4a, Spi1 [PAZAR, DoRothEA confidence D]; Nrif1 [ReMap, DoRothEA confidence D]